Organism: Eragrostis curvula
Source: MapMan bin assignment (PLAZA 5.0)

Genes assigned to this bin (3):
- EJB05_43885
- EJB05_43842
- EJB05_25479

MapMan bin: Carbohydrate metabolism > sucrose metabolism > biosynthesis > cytosolic UDP-glucose pyrophosphorylase
Identifier: 3.1.2.6
Parent bin: Carbohydrate metabolism > sucrose metabolism > biosynthesis
